Organism: Secale cereale
Source: MapMan bin assignment (PLAZA 5.0)

Genes assigned to this bin (3):
- GWHGASIY018175
- GWHGASIY031427
- GWHGASIY026291

MapMan bin: Clade-specific metabolism > Brassicaceae > glucosinolate biosynthesis > gamma-glutamyl peptidase
Identifier: 30.1.1.7
Parent bin: Clade-specific metabolism > Brassicaceae > glucosinolate biosynthesis
